MapMan bin: Lipid metabolism > fatty acid biosynthesis > fatty acid desaturation > delta-12/delta-15 fatty acid desaturase (FAD2/3/6-8)
Species: Brassica napus
Database: MapMan bin assignment (PLAZA 5.0)
Identifier: 5.1.7.3
Parent bin: Lipid metabolism > fatty acid biosynthesis > fatty acid desaturation

Genes assigned to this bin (20):
C03p88420 A04p22670 A08p19010 A05p38120 C09p28000 C04p58830 A05p37230 A05p38140 A01p07240 C05p55690 C02p02430 A03p16680 A03p36930 C05p56940 C04p20760 C01p08000 A05p15460 C03p44720 A08p19000 C03p19640
